# Chloroalkane and chloroalkene degradation - Vreelandella titanicae
KEGG pathway htt00625
Organism: Vreelandella titanicae (Prokaryotes > Bacteria > other Gammaproteobacteria > Vreelandella)
Projected from a reference pathway through KEGG orthologs, so not all of it need apply to this organism.
Only part of this genome's gene assignments is listed here.
Class: Metabolism > Xenobiotics biodegradation and metabolism

## Reactions
* Formaldehyde => Formate. Formaldehyde + NAD+ + H2O <=> Formate + NADH + H+ (R00604, EC 1.2.1.46). Catalysed by glutathione-independent formaldehyde dehydrogenase: fdhA (HZS52_07140).
* Chloroacetaldehyde => Chloroacetic acid. Chloroacetaldehyde + NAD+ + H2O <=> Chloroacetic acid + NADH + H+ (R05286, EC 1.2.1.3). Catalysed by aldehyde dehydrogenase (NAD+): HZS52_07955, HZS52_17900.
* Chloroacetic acid => Glycolate. Chloroacetic acid + H2O <=> Glycolate + Hydrochloric acid (R05287, EC 3.8.1.2, 3.8.1.3). Catalysed by 2-haloacid dehalogenase: HZS52_10980, HZS52_12610; haloacetate dehalogenase: HZS52_10890.
* trans-3-Chloro-2-propene-1-ol => trans-3-Chloroallyl aldehyde. trans-3-Chloro-2-propene-1-ol + NAD+ <=> trans-3-Chloroallyl aldehyde + NADH + H+ (R05233, EC 1.1.1.1). Catalysed by S-(hydroxymethyl)glutathione dehydrogenase / alcohol dehydrogenase: HZS52_11325; alcohol dehydrogenase, propanol-preferring: adhP (HZS52_10790).
* trans-3-Chloroallyl aldehyde => trans-3-Chloroacrylic acid. trans-3-Chloroallyl aldehyde + H2O <=> trans-3-Chloroacrylic acid + 2 H+ (R05237, EC 1.2.1.3). Catalysed by aldehyde dehydrogenase (NAD+): HZS52_07955, HZS52_17900.
* cis-3-Chloro-2-propene-1-ol => cis-3-Chloroallyl aldehyde. cis-3-Chloro-2-propene-1-ol + NAD+ <=> cis-3-Chloroallyl aldehyde + NADH + H+ (R05234, EC 1.1.1.1). Catalysed by S-(hydroxymethyl)glutathione dehydrogenase / alcohol dehydrogenase: HZS52_11325; alcohol dehydrogenase, propanol-preferring: adhP.
* cis-3-Chloroallyl aldehyde => cis-3-Chloroacrylic acid. cis-3-Chloroallyl aldehyde + H2O <=> cis-3-Chloroacrylic acid + 2 H+ (R05238, EC 1.2.1.3). Catalysed by aldehyde dehydrogenase (NAD+): HZS52_07955, HZS52_17900.
